# IgSF CAM signaling - Cryptococcus bacillisporus
KEGG pathway cbas04517
Organism: Cryptococcus bacillisporus (Eukaryotes > Fungi > Basidiomycetes > Tremellomycetes)
Genes are placed on KEGG's reference pathway by orthology. The organism may not use every step.

[Interactions and regulation (reference wiring, genes placed by orthology)]
I312_103686 activates I312_103689/I312_106133 and I312_102184/I312_106388.
The complex of I312_102818/I312_103446/I312_104679 + I312_103686 activates I312_101240.
I312_105693 inhibits I312_100834.
I312_100834 activates I312_102184/I312_106388.
I312_102818/I312_103446/I312_104679 indirectly activates I312_102705 group (I312_102705, I312_100396, I312_103453, I312_103770, I312_103522, I312_103154, I312_104611).
I312_102705 group activates I312_101240.
I312_104967/I312_102184/I312_106388 indirectly activates I312_105693.
I312_102014 indirectly activates I312_101702 and I312_104196/I312_104216.

[Genes]
I312_102014 (91982062): classical protein kinase C alpha type [K02677; EC 2.7.11.13]
I312_102994 (91983040): glycogen synthase kinase 3 beta [K03083; EC 2.7.11.26]
I312_104196 (91984241): mitogen-activated protein kinase 1/3 [K04371; EC 2.7.11.24]
I312_104216 (91984261): mitogen-activated protein kinase 1/3 [K04371; EC 2.7.11.24]
I312_102184 (91982232): Ras-related C3 botulinum toxin substrate 1 [K04392]
I312_106388 (91986431): Ras-related C3 botulinum toxin substrate 1 [K04392]
I312_103689 (91983734): cell division control protein 42 [K04393]
I312_106133 (91986176): cell division control protein 42 [K04393]
I312_103686 (91983731): p21-activated kinase 1 [K04409; EC 2.7.11.1]
I312_101702 (91981750): p38 MAP kinase [K04441; EC 2.7.11.24]
I312_104967 (91985012): Ras homolog gene family, member A [K04513]
I312_101240 (91981288): actin beta/gamma 1 [K05692]
I312_102705 (91982752): actin related protein 2/3 complex, subunit 5 [K05754]
I312_100396 (91980444): actin related protein 2/3 complex, subunit 4 [K05755]
I312_103453 (91983498): actin related protein 2/3 complex, subunit 3 [K05756]
I312_103770 (91983815): actin related protein 2/3 complex, subunit 1A/1B [K05757]
I312_104611 (91984656): actin related protein 2/3 complex, subunit 2 [K05758]
I312_105693 (91985738): paxillin [K05760]
I312_102215 (91982263): 3-phosphoinositide dependent protein kinase-1 [K06276; EC 2.7.11.1]
I312_102780 (91982826): tubulin alpha [K07374]
I312_100838 (91980886): tubulin beta [K07375]
I312_102009 (91982057): tubulin beta [K07375]
I312_100834 (91980882): ADP-ribosylation factor 6 [K07941]
I312_101714 (91981762): myosin heavy chain 9/10/11/14 [K10352]
I312_103872 (91983917): dynein light chain LC8-type [K10418]
I312_104522 (91984567): myosin regulatory light chain 12 [K12757]
I312_103154 (91983199): actin-related protein 2 [K17260]
I312_103522 (91983567): actin-related protein 3 [K18584]
I312_102818 (91982864): neural Wiskott-Aldrich syndrome protein [K23612]
I312_103446 (91983491): neural Wiskott-Aldrich syndrome protein [K23612]
I312_104679 (91984724): neural Wiskott-Aldrich syndrome protein [K23612]
